Fatty acid beta-oxidation in Photobacterium profundum SS9

Class: Lipid metabolism. Proteins placed by automatic annotation (unreviewed entries).

Member: long-chain-acyl-CoA dehydrogenase (EC 1.3.8.8); medium-chain acyl-CoA dehydrogenase (EC 1.3.8.7). Genes: S0292 (PBPRA2915, Q6LN68), PP1893 (PBPRA2424, Q6LPG8)
  a long-chain 2,3-saturated fatty acyl-CoA + oxidized [electron-transfer flavoprotein] + H(+) = a long-chain (2E)-enoyl-CoA + reduced [electron-transfer flavoprotein] [RHEA:17721]
  a medium-chain 2,3-saturated fatty acyl-CoA + oxidized [electron-transfer flavoprotein] + H(+) = a medium-chain (2E)-enoyl-CoA + reduced [electron-transfer flavoprotein] [RHEA:14477]
